Cell Envelope Biosynthesis in Hydrogenophaga taeniospiralis NBRC 102512
Subsystem of EMBL GEMs Hydrogenophaga taeniospiralis NBRC 102512, a genome-scale metabolic model of Hydrogenophaga taeniospiralis NBRC 102512. It holds 106 reactions and 43 genes.
The model file names no subsystems; reactions are grouped by the subsystem or pathway that their identifiers have in BiGG, VMH, KEGG or MetaCyc, so a group may be only a fragment of its pathway.

- Acetoacetyl-ACP + H+ + NADPH <-> (3R)-3-Hydroxyacyl-[acyl-carrier protein] + NADP+ in the cytosol. 3-oxoacyl-[acyl-carrier-protein] reductase (n-C4:0) (EC 1.1.1.100), encoded by WP_068168286.1 or WP_068172623.1 or WP_068173679.1 or WP_068173946.1.
- (3R)-3-Hydroxyacyl-[acyl-carrier protein] -> But-2-enoyl-[acyl-carrier protein] + H2O in the cytosol. 3-hydroxyacyl-[acyl-carrier-protein] dehydratase (n-C4:0) (EC 4.2.1.58), encoded by WP_068166067.1 or WP_068174256.1.
- But-2-enoyl-[acyl-carrier protein] + H+ + NADH -> Butyryl-ACP (n-C4:0ACP) + NAD+ in the cytosol. Enoyl-[acyl-carrier-protein] reductase (NADH) (n-C4:0) (EC 2.3.1.-), encoded by WP_068168933.1.
- Butyryl-ACP (n-C4:0ACP) + H+ + Malonyl-[acyl-carrier protein] -> 3-Oxohexanoyl-[acyl-carrier protein] + Acyl carrier protein + CO2 in the cytosol. 3-oxoacyl-[acyl-carrier-protein] synthase (n-C6:0) (EC 2.3.1.86), encoded by WP_068173944.1 or WP_068173948.1 or WP_068174252.1 or WP_068174261.1.
- 3-Oxohexanoyl-[acyl-carrier protein] + H+ + NADPH <-> (R)-3-Hydroxyhexanoyl-[acyl-carrier protein] + NADP+ in the cytosol. 3-oxoacyl-[acyl-carrier-protein] reductase (n-C6:0) (EC 2.3.1.86), encoded by WP_068168286.1 or WP_068172623.1 or WP_068173679.1 or WP_068173946.1.
- (R)-3-Hydroxyhexanoyl-[acyl-carrier protein] -> H2O + Trans-Hex-2-enoyl-[acyl-carrier protein] in the cytosol. 3-hydroxyacyl-[acyl-carrier-protein] dehydratase (n-C6:0) (EC 4.2.1.59), encoded by WP_068166067.1 or WP_068174256.1.
- H+ + NADH + Trans-Hex-2-enoyl-[acyl-carrier protein] -> Hexanoyl-ACP (n-C6:0ACP) + NAD+ in the cytosol. Enoyl-[acyl-carrier-protein] reductase (NADH) (n-C6:0) (EC 2.3.1.-), encoded by WP_068168933.1.
- H+ + Hexanoyl-ACP (n-C6:0ACP) + Malonyl-[acyl-carrier protein] -> 3-Oxooctanoyl-[acyl-carrier protein] + Acyl carrier protein + CO2 in the cytosol. 3-oxoacyl-[acyl-carrier-protein] synthase (n-C8:0) (EC 2.3.1.86), encoded by WP_068173944.1 or WP_068173948.1 or WP_068174252.1 or WP_068174261.1.
- 3-Oxooctanoyl-[acyl-carrier protein] + H+ + NADPH <-> (R)-3-Hydroxyoctanoyl-[acyl-carrier protein] + NADP+ in the cytosol. 3-oxoacyl-[acyl-carrier-protein] reductase (n-C8:0) (EC 2.3.1.86), encoded by WP_068168286.1 or WP_068172623.1 or WP_068173679.1 or WP_068173946.1.
- (R)-3-Hydroxyoctanoyl-[acyl-carrier protein] -> H2O + Trans-Oct-2-enoyl-[acyl-carrier protein] in the cytosol. 3-hydroxyacyl-[acyl-carrier-protein] dehydratase (n-C8:0) (EC 4.2.1.59), encoded by WP_068166067.1 or WP_068174256.1.
- H+ + NADH + Trans-Oct-2-enoyl-[acyl-carrier protein] -> NAD+ + Octanoyl-ACP (n-C8:0ACP) in the cytosol. Enoyl-[acyl-carrier-protein] reductase (NADH) (n-C8:0) (EC 2.3.1.-), encoded by WP_068168933.1.
- H+ + Malonyl-[acyl-carrier protein] + Octanoyl-ACP (n-C8:0ACP) -> 3-Oxodecanoyl-[acyl-carrier protein] + Acyl carrier protein + CO2 in the cytosol. 3-oxoacyl-[acyl-carrier-protein] synthase (n-C10:0) (EC 2.3.1.86), encoded by WP_068173944.1 or WP_068173948.1 or WP_068174252.1 or WP_068174261.1.
- 3-Oxodecanoyl-[acyl-carrier protein] + H+ + NADPH <-> (R)-3-Hydroxydecanoyl-[acyl-carrier protein] + NADP+ in the cytosol. 3-oxoacyl-[acyl-carrier-protein] reductase (n-C10:0) (EC 2.3.1.86), encoded by WP_068168286.1 or WP_068172623.1 or WP_068173679.1 or WP_068173946.1.
- (R)-3-Hydroxydecanoyl-[acyl-carrier protein] -> H2O + Trans-Dec-2-enoyl-[acyl-carrier protein] in the cytosol. 3-hydroxyacyl-[acyl-carrier-protein] dehydratase (n-C10:0) (EC 4.2.1.59), encoded by WP_068166067.1 or WP_068174256.1.
- H+ + NADH + Trans-Dec-2-enoyl-[acyl-carrier protein] -> Decanoyl-ACP (n-C10:0ACP) + NAD+ in the cytosol. Enoyl-[acyl-carrier-protein] reductase (NADH) (n-C10:0) (EC 2.3.1.-), encoded by WP_068168933.1.
- Decanoyl-ACP (n-C10:0ACP) + H+ + Malonyl-[acyl-carrier protein] -> 3-Oxododecanoyl-[acyl-carrier protein] + Acyl carrier protein + CO2 in the cytosol. 3-oxoacyl-[acyl-carrier-protein] synthase (n-C12:0) (EC 2.3.1.86), encoded by WP_068173944.1 or WP_068173948.1 or WP_068174252.1 or WP_068174261.1.
- 3-Oxododecanoyl-[acyl-carrier protein] + H+ + NADPH <-> (R)-3-Hydroxydodecanoyl-[acyl-carrier protein] + NADP+ in the cytosol. 3-oxoacyl-[acyl-carrier-protein] reductase (n-C12:0) (EC 2.3.1.86), encoded by WP_068168286.1 or WP_068172623.1 or WP_068173679.1 or WP_068173946.1.
- (R)-3-Hydroxydodecanoyl-[acyl-carrier protein] -> H2O + Trans-Dodec-2-enoyl-[acyl-carrier protein] in the cytosol. 3-hydroxyacyl-[acyl-carrier-protein] dehydratase (n-C12:0) (EC 4.2.1.59), encoded by WP_068166067.1 or WP_068174256.1.
- H+ + NADH + Trans-Dodec-2-enoyl-[acyl-carrier protein] -> Dodecanoyl-ACP (n-C12:0ACP) + NAD+ in the cytosol. Enoyl-[acyl-carrier-protein] reductase (NADH) (n-C12:0) (EC 2.3.1.-), encoded by WP_068168933.1.
- Dodecanoyl-ACP (n-C12:0ACP) + H+ + Malonyl-[acyl-carrier protein] -> 3-Oxotetradecanoyl-[acyl-carrier protein] + Acyl carrier protein + CO2 in the cytosol. 3-oxoacyl-[acyl-carrier-protein] synthase (n-C14:0) (EC 2.3.1.86), encoded by WP_068173944.1 or WP_068173948.1 or WP_068174252.1 or WP_068174261.1.
- 3-Oxotetradecanoyl-[acyl-carrier protein] + H+ + NADPH <-> (R)-3-Hydroxytetradecanoyl-[acyl-carrier protein] + NADP+ in the cytosol. 3-oxoacyl-[acyl-carrier-protein] reductase (n-C14:0) (EC 2.3.1.86), encoded by WP_068168286.1 or WP_068172623.1 or WP_068173679.1 or WP_068173946.1.
- (R)-3-Hydroxytetradecanoyl-[acyl-carrier protein] -> H2O + Trans-Tetradec-2-enoyl-[acyl-carrier protein] in the cytosol. 3-hydroxyacyl-[acyl-carrier-protein] dehydratase (n-C14:0) (EC 4.2.1.59), encoded by WP_068166067.1 or WP_068174256.1.
- H+ + NADH + Trans-Tetradec-2-enoyl-[acyl-carrier protein] -> Myristoyl-ACP (n-C14:0ACP) + NAD+ in the cytosol. Enoyl-[acyl-carrier-protein] reductase (NADH) (n-C14:0) (EC 2.3.1.-), encoded by WP_068168933.1.
- H+ + Malonyl-[acyl-carrier protein] + Myristoyl-ACP (n-C14:0ACP) -> 3-Oxohexadecanoyl-[acyl-carrier protein] + Acyl carrier protein + CO2 in the cytosol. 3-oxoacyl-[acyl-carrier-protein] synthase (n-C16:0) (EC 2.3.1.86), encoded by WP_068173944.1 or WP_068173948.1 or WP_068174252.1 or WP_068174261.1.
- 3-Oxohexadecanoyl-[acyl-carrier protein] + H+ + NADPH <-> R-3-hydroxypalmitoyl-[acyl-carrier protein] + NADP+ in the cytosol. 3-oxoacyl-[acyl-carrier-protein] reductase (n-C16:0) (EC 2.3.1.86), encoded by WP_068168286.1 or WP_068172623.1 or WP_068173679.1 or WP_068173946.1.
- R-3-hydroxypalmitoyl-[acyl-carrier protein] -> H2O + Trans-Hexadec-2-enoyl-[acyl-carrier protein] in the cytosol. 3-hydroxyacyl-[acyl-carrier-protein] dehydratase (n-C16:0) (EC 4.2.1.59), encoded by WP_068166067.1 or WP_068174256.1.
- H+ + NADH + Trans-Hexadec-2-enoyl-[acyl-carrier protein] -> NAD+ + Palmitoyl-ACP (n-C16:0ACP) in the cytosol. Enoyl-[acyl-carrier-protein] reductase (NADH) (n-C16:0) (EC 1.3.1.9), encoded by WP_068168933.1.
- H+ + Malonyl-[acyl-carrier protein] + Palmitoyl-ACP (n-C16:0ACP) -> 3-Oxooctadecanoyl-[acyl-carrier protein] + Acyl carrier protein + CO2 in the cytosol. 3-oxoacyl-[acyl-carrier-protein] synthase (n-C18:0) (EC 2.3.1.41), encoded by WP_068173944.1 or WP_068173948.1 or WP_068174252.1 or WP_068174261.1.
- 3-Oxooctadecanoyl-[acyl-carrier protein] + H+ + NADPH <-> (R)-3-Hydroxyoctadecanoyl-[acyl-carrier protein] + NADP+ in the cytosol. 3-oxoacyl-[acyl-carrier-protein] reductase (n-C18:0) (EC 1.1.1.100), encoded by WP_068168286.1 or WP_068172623.1 or WP_068173679.1 or WP_068173946.1.
- (R)-3-Hydroxyoctadecanoyl-[acyl-carrier protein] -> H2O + Trans-octadec-2-enoyl-[acyl-carrier protein] in the cytosol. 3-hydroxyacyl-[acyl-carrier-protein] dehydratase (n-C18:0) (EC 4.2.1.61), encoded by WP_068166067.1 or WP_068174256.1.
- H+ + NADH + Trans-octadec-2-enoyl-[acyl-carrier protein] -> NAD+ + Octadecanoyl-ACP (n-C18:0ACP) in the cytosol. Enoyl-[acyl-carrier-protein] reductase (NADH) (n-C18:0) (EC 1.3.1.9), encoded by WP_068168933.1.
- H+ + NADPH + Trans-octadec-2-enoyl-[acyl-carrier protein] -> NADP+ + Octadecanoyl-ACP (n-C18:0ACP) in the cytosol. Enoyl-[acyl-carrier-protein] reductase (NADPH) (n-C18:0) (EC 1.3.1.10), encoded by WP_068168933.1.
- Acyl carrier protein + ATP + Tetradecanoate (n-C14:0) -> AMP + Myristoyl-ACP (n-C14:0ACP) + Diphosphate in the cytosol. Acyl-[acyl-carrier-protein] synthetase (n-C14:0) (EC 6.2.1.20), encoded by WP_068174865.1 or WP_084236453.1.
- Acyl carrier protein + ATP + Tetradecenoate (n-C14:1) -> AMP + Diphosphate + Cis-tetradec-7-enoyl-[acyl-carrier protein] (n-C14:1) in the cytosol. Acyl-[acyl-carrier-protein] synthetase  (n-C14:1) (EC 6.2.1.20), encoded by WP_068174865.1 or WP_084236453.1.
- H+ + Malonyl-[acyl-carrier protein] + Cis-tetradec-7-enoyl-[acyl-carrier protein] (n-C14:1) -> 3-oxo-cis-palm-9-eoyl-[acyl-carrier protein] + Acyl carrier protein + CO2 in the cytosol. 3-oxoacyl-[acyl-carrier-protein] synthase (n-C16:1) (EC 2.3.1.41), encoded by WP_068173944.1 or WP_068173948.1 or WP_068174252.1 or WP_068174261.1.
- 3-oxo-cis-palm-9-eoyl-[acyl-carrier protein] + H+ + NADPH -> (R)-3-hydroxy-cis-palm-9-eoyl-[acyl-carrier protein] + NADP+ in the cytosol. 3-oxoacyl-[acyl-carrier-protein] reductase (n-C16:1) (EC 1.1.1.100), encoded by WP_068168286.1 or WP_068172623.1 or WP_068173679.1 or WP_068173946.1.
- (R)-3-hydroxy-cis-palm-9-eoyl-[acyl-carrier protein] -> H2O + Trans-3-cis-9-palmitoleoyl-[acyl-carrier protein] in the cytosol. 3-hydroxyacyl-[acyl-carrier-protein] dehydratase (n-C16:1) (EC 4.2.1.61), encoded by WP_068166067.1 or WP_068174256.1.
- H+ + NADH + Trans-3-cis-9-palmitoleoyl-[acyl-carrier protein] -> Cis-hexadec-9-enoyl-[acyl-carrier protein] (n-C16:1) + NAD+ in the cytosol. Enoyl-[acyl-carrier-protein] reductase (NADH) (n-C16:1) (EC 1.3.1.9), encoded by WP_068168933.1.
- H+ + Cis-hexadec-9-enoyl-[acyl-carrier protein] (n-C16:1) + Malonyl-[acyl-carrier protein] -> 3-oxo-cis-vacc-11-enoyl-[acyl-carrier protein] + Acyl carrier protein + CO2 in the cytosol. 3-oxoacyl-[acyl-carrier-protein] synthase (n-C18:1) (EC 2.3.1.179), encoded by WP_068173944.1 or WP_068173948.1 or WP_068174252.1 or WP_068174261.1.
- 3-oxo-cis-vacc-11-enoyl-[acyl-carrier protein] + H+ + NADPH -> (R)-3-hydroxy-cis-vacc-11-enoyl-[acyl-carrier protein] + NADP+ in the cytosol. 3-oxoacyl-[acyl-carrier-protein] reductase (n-C18:1) (EC 1.1.1.100), encoded by WP_068168286.1 or WP_068172623.1 or WP_068173679.1 or WP_068173946.1.
- (R)-3-hydroxy-cis-vacc-11-enoyl-[acyl-carrier protein] -> H2O + Trans-3-cis-11-vacceoyl-[acyl-carrier protein] in the cytosol. 3-hydroxyacyl-[acyl-carrier-protein] dehydratase (n-C18:1) (EC 4.2.1.61), encoded by WP_068166067.1 or WP_068174256.1.
- H+ + NADH + Trans-3-cis-11-vacceoyl-[acyl-carrier protein] -> NAD+ + Cis-octadec-11-enoyl-[acyl-carrier protein] (n-C18:1) in the cytosol. Enoyl-[acyl-carrier-protein] reductase (NADH) (n-C18:1) (EC 1.3.1.9), encoded by WP_068168933.1.
- H+ + NADPH + Trans-3-cis-11-vacceoyl-[acyl-carrier protein] -> NADP+ + Cis-octadec-11-enoyl-[acyl-carrier protein] (n-C18:1) in the cytosol. Enoyl-[acyl-carrier-protein] reductase (NADPH) (n-C18:1) (EC 1.3.1.10), encoded by WP_068168933.1.
- Acyl carrier protein + ATP + Hexadecanoate (n-C16:0) -> AMP + Palmitoyl-ACP (n-C16:0ACP) + Diphosphate in the cytosol. Acyl-[acyl-carrier-protein] synthetase  (n-C16:0) (EC 6.2.1.20), encoded by WP_068174865.1 or WP_084236453.1.
- Acyl carrier protein + ATP + Hexadecenoate (n-C16:1) -> AMP + Cis-hexadec-9-enoyl-[acyl-carrier protein] (n-C16:1) + Diphosphate in the cytosol. Acyl-[acyl-carrier-protein] synthetase  (n-C16:1), encoded by WP_068174865.1 or WP_084236453.1.
- Acyl carrier protein + ATP + Octadecenoate (n-C18:1) -> AMP + Cis-octadec-11-enoyl-[acyl-carrier protein] (n-C18:1) + Diphosphate in the cytosol. Acyl-[acyl-carrier-protein] synthetase  (n-C18:1), encoded by WP_068174865.1 or WP_084236453.1.
- Acyl carrier protein + ATP + Octadecanoate (n-C18:0) -> AMP + Octadecanoyl-ACP (n-C18:0ACP) + Diphosphate in the cytosol. Acyl-[acyl-carrier-protein] synthetase  (n-C18:0) (EC 6.2.1.20), encoded by WP_068174865.1 or WP_084236453.1.
- Acyl carrier protein + ATP + Dodecanoate (n-C12:0) -> AMP + Dodecanoyl-ACP (n-C12:0ACP) + Diphosphate in the cytosol. Acyl-[acyl-carrier-protein] synthetase  (n-C12:0) (EC 6.2.1.), encoded by WP_068174865.1 or WP_084236453.1.
- Acyl carrier protein + ATP + Decanoate (n-C10:0) -> AMP + Decanoyl-ACP (n-C10:0ACP) + Diphosphate in the cytosol. Acyl-[acyl-carrier-protein] synthetase  (n-C10:0) (EC 6.2.1.20), encoded by WP_068174865.1 or WP_084236453.1.
- Acyl carrier protein + ATP + Octanoate (n-C8:0) -> AMP + Octanoyl-ACP (n-C8:0ACP) + Diphosphate in the cytosol. Acyl-[acyl-carrier-protein] synthetase  (n-C8:0) (EC 6.2.1.), encoded by WP_068174865.1 or WP_084236453.1.
- H2O + Octanoyl-ACP (n-C8:0ACP) -> Acyl carrier protein + H+ + Octanoate (n-C8:0) in the cytosol. Fatty-acyl-ACP hydrolase (EC 3.1.2.21), no gene assigned.
- H+ + NADPH + Trans-3-cis-9-palmitoleoyl-[acyl-carrier protein] -> Cis-hexadec-9-enoyl-[acyl-carrier protein] (n-C16:1) + NADP+ in the cytosol. Enoyl-[acyl-carrier-protein] reductase (NADPH) (n-C16:1) (EC 1.3.1.10), encoded by WP_068168933.1.
- H+ + NADPH + Trans-Hexadec-2-enoyl-[acyl-carrier protein] -> NADP+ + Palmitoyl-ACP (n-C16:0ACP) in the cytosol. Enoyl-[acyl-carrier-protein] reductase (NADPH) (n-C16:0) (EC 1.3.1.10), encoded by WP_068168933.1.
- H+ + NADPH + Trans-Tetradec-2-enoyl-[acyl-carrier protein] -> Myristoyl-ACP (n-C14:0ACP) + NADP+ in the cytosol. Enoyl-[acyl-carrier-protein] reductase (NADPH) (n-C14:0) (EC 2.3.1.86), encoded by WP_068168933.1.
- H+ + NADPH + Trans-Dodec-2-enoyl-[acyl-carrier protein] -> Dodecanoyl-ACP (n-C12:0ACP) + NADP+ in the cytosol. Enoyl-[acyl-carrier-protein] reductase (NADPH) (n-C12:0) (EC 2.3.1.86), encoded by WP_068168933.1.
- H+ + NADPH + Trans-Dec-2-enoyl-[acyl-carrier protein] -> Decanoyl-ACP (n-C10:0ACP) + NADP+ in the cytosol. Enoyl-[acyl-carrier-protein] reductase (NADPH) (n-C10:0) (EC 2.3.1.86), encoded by WP_068168933.1.
- Trans-Dec-2-enoyl-[acyl-carrier protein] <-> Cis-dec-3-enoyl-[acyl-carrier protein] (n-C10:1) in the cytosol. Trans-2-decenoyl-ACP isomerase, no gene assigned.
- Cis-dec-3-enoyl-[acyl-carrier protein] (n-C10:1) + H+ + Malonyl-[acyl-carrier protein] -> 3-oxo-cis-dodec-5-enoyl-[acyl-carrier protein] + Acyl carrier protein + CO2 in the cytosol. 3-oxoacyl-[acyl-carrier-protein] synthase (n-C12:1) (EC 2.3.1.41), encoded by WP_068173944.1 or WP_068173948.1 or WP_068174252.1 or WP_068174261.1.
- 3-oxo-cis-dodec-5-enoyl-[acyl-carrier protein] + H+ + NADPH -> (R)-3-hydroxy-cis-dodec-5-enoyl-[acyl-carrier protein] + NADP+ in the cytosol. 3-oxoacyl-[acyl-carrier-protein] reductase (n-C12:1) (EC 1.1.1.100), encoded by WP_068168286.1 or WP_068172623.1 or WP_068173679.1 or WP_068173946.1.
- (R)-3-hydroxy-cis-dodec-5-enoyl-[acyl-carrier protein] -> H2O + Trans-3-cis-5-dodecenoyl-[acyl-carrier protein] in the cytosol. 3-hydroxyacyl-[acyl-carrier-protein] dehydratase (n-C12:1) (EC 4.2.1.61), encoded by WP_068166067.1 or WP_068174256.1.
- H+ + NADH + Trans-3-cis-5-dodecenoyl-[acyl-carrier protein] -> Cis-dodec-5-enoyl-[acyl-carrier protein] (n-C12:1) + NAD+ in the cytosol. Enoyl-[acyl-carrier-protein] reductase (NADH) (n-C12:1) (EC 1.3.1.9), encoded by WP_068168933.1.
- Cis-dodec-5-enoyl-[acyl-carrier protein] (n-C12:1) + H+ + Malonyl-[acyl-carrier protein] -> 3-oxo-cis-myristol-7-eoyl-[acyl-carrier protein] + Acyl carrier protein + CO2 in the cytosol. 3-oxoacyl-[acyl-carrier-protein] synthase (n-C14:1) (EC 2.3.1.41), encoded by WP_068173944.1 or WP_068173948.1 or WP_068174252.1 or WP_068174261.1.
- 3-oxo-cis-myristol-7-eoyl-[acyl-carrier protein] + H+ + NADPH -> (R)-3-hydroxy-cis-myristol-7-eoyl-[acyl-carrier protein] + NADP+ in the cytosol. 3-oxoacyl-[acyl-carrier-protein] reductase (n-C14:1) (EC 1.1.1.100), encoded by WP_068168286.1 or WP_068172623.1 or WP_068173679.1 or WP_068173946.1.
- (R)-3-hydroxy-cis-myristol-7-eoyl-[acyl-carrier protein] -> H2O + Trans-3-cis-7-myristoleoyl-[acyl-carrier protein] in the cytosol. 3-hydroxyacyl-[acyl-carrier-protein] dehydratase (n-C14:1) (EC 4.2.1.61), encoded by WP_068166067.1 or WP_068174256.1.
- H+ + NADH + Trans-3-cis-7-myristoleoyl-[acyl-carrier protein] -> NAD+ + Cis-tetradec-7-enoyl-[acyl-carrier protein] (n-C14:1) in the cytosol. Enoyl-[acyl-carrier-protein] reductase (NADH) (n-C14:1) (EC 1.3.1.9), encoded by WP_068168933.1.
- H+ + NADPH + Trans-3-cis-7-myristoleoyl-[acyl-carrier protein] -> NADP+ + Cis-tetradec-7-enoyl-[acyl-carrier protein] (n-C14:1) in the cytosol. Enoyl-[acyl-carrier-protein] reductase (NADPH) (n-C14:1) (EC 1.3.1.10), encoded by WP_068168933.1.
- H+ + NADPH + Trans-3-cis-5-dodecenoyl-[acyl-carrier protein] -> Cis-dodec-5-enoyl-[acyl-carrier protein] (n-C12:1) + NADP+ in the cytosol. Enoyl-[acyl-carrier-protein] reductase (NADPH) (n-C12:1) (EC 1.3.1.10), encoded by WP_068168933.1.
- H+ + NADPH + Trans-Oct-2-enoyl-[acyl-carrier protein] -> NADP+ + Octanoyl-ACP (n-C8:0ACP) in the cytosol. Enoyl-[acyl-carrier-protein] reductase (NADPH) (n-C8:0) (EC 2.3.1.86), encoded by WP_068168933.1.
- H+ + NADPH + Trans-Hex-2-enoyl-[acyl-carrier protein] -> Hexanoyl-ACP (n-C6:0ACP) + NADP+ in the cytosol. Enoyl-[acyl-carrier-protein] reductase (NADPH) (n-C6:0) (EC 2.3.1.86), encoded by WP_068168933.1.
- But-2-enoyl-[acyl-carrier protein] + H+ + NADPH -> Butyryl-ACP (n-C4:0ACP) + NADP+ in the cytosol. Enoyl-[acyl-carrier-protein] reductase (NADPH) (n-C4:0) (EC 2.3.1.86), encoded by WP_068168933.1.
- 2 D-Alanine + ATP <-> ADP + D-Alanyl-D-alanine + H+ + Phosphate in the cytosol. D-alanine-D-alanine ligase (reversible) (EC 6.3.2.4), encoded by WP_068168037.1.
- D-Alanyl-D-alanine + ATP + UDP-N-acetylmuramoyl-L-alanyl-D-gamma-glutamyl-meso-2,6-diaminopimelate -> ADP + H+ + Phosphate + UDP-N-acetylmuramoyl-L-alanyl-D-glutamyl-meso-2,6-diaminopimeloyl-D-alanyl-D-alanine in the cytosol. UDP-N-acetylmuramoyl-L-alanyl-D-glutamyl-meso-2,6-diaminopimeloyl-D-alanyl-D-alanine synthetase (EC 6.3.2.10), encoded by WP_068167335.1.
- Undecaprenyl phosphate + UDP-N-acetylmuramoyl-L-alanyl-D-glutamyl-meso-2,6-diaminopimeloyl-D-alanyl-D-alanine -> Undecaprenyl-diphospho-N-acetylmuramoyl-L-alanyl-D-glutamyl-meso-2,6-diaminopimeloyl-D-alanyl-D-alanine + UMP in the cytosol. Phospho-N-acetylmuramoyl-pentapeptide-transferase (meso-2,6-diaminopimelate) (EC 2.7.8.13), encoded by WP_068167334.1.
- UDP-N-acetyl-D-glucosamine + Undecaprenyl-diphospho-N-acetylmuramoyl-L-alanyl-D-glutamyl-meso-2,6-diaminopimeloyl-D-alanyl-D-alanine -> H+ + Undecaprenyl-diphospho-N-acetylmuramoyl-(N-acetylglucosamine)-L-ala-D-glu-meso-2,6-diaminopimeloyl-D-ala-D-ala + UDP in the cytosol. UDP-N-acetylglucosamine-N-acetylmuramyl-(pentapeptide)pyrophosphoryl-undecaprenol N-acetylglucosamine transferase (EC 2.4.1.227), encoded by WP_068167332.1.
- Ethanolamine -> Acetaldehyde + Ammonium in the cytosol. Ethanolamine ammonia-lyase (EC 4.3.1.7), encoded by WP_068167550.1 and WP_084235866.1.
- ATP [cytosol] + CoA [cytosol] + Decanoate (n-C10:0) [periplasm] + H+ [periplasm] -> AMP [cytosol] + Decanoyl-CoA (n-C10:0CoA) [cytosol] + H+ [cytosol] + Diphosphate [cytosol]. Fatty-acid-CoA ligase (decanoate transport via vectoral Co-A coupling), encoded by WP_068167680.1 or WP_068170871.1 or WP_068170957.1 or WP_068172570.1 or WP_068173447.1 or WP_068174255.1 or WP_084236453.1.
- Decanoyl-CoA (n-C10:0CoA) + H2O -> CoA + Decanoate (n-C10:0) + H+ in the cytosol. Fatty-acid-CoA thioesterase (decanoate) (EC 3.1.2.2), no gene assigned.
- ATP [cytosol] + CoA [cytosol] + Dodecanoate (n-C12:0) [periplasm] + H+ [periplasm] -> AMP [cytosol] + Dodecanoyl-CoA (n-C12:0CoA) [cytosol] + H+ [cytosol] + Diphosphate [cytosol]. Fatty-acid-CoA ligase (dodecanoate transport via vectoral Co-A coupling), encoded by WP_068167680.1 or WP_068170871.1 or WP_068170957.1 or WP_068172570.1 or WP_068173447.1 or WP_068174255.1 or WP_084236453.1.
- ATP [cytosol] + CoA [cytosol] + H+ [periplasm] + Tetradecanoate (n-C14:0) [periplasm] -> AMP [cytosol] + H+ [cytosol] + Diphosphate [cytosol] + Tetradecanoyl-CoA (n-C14:0CoA) [cytosol]. Fatty-acid-CoA ligase (tetradecanoate transport via vectoral Co-A coupling), encoded by WP_068167680.1 or WP_068170871.1 or WP_068170957.1 or WP_068172570.1 or WP_068173447.1 or WP_068174255.1 or WP_084236453.1.
- H2O + Tetradecanoyl-CoA (n-C14:0CoA) -> CoA + H+ + Tetradecanoate (n-C14:0) in the cytosol. Fatty-acid-CoA thioesterase (tetradecanoate) (EC 3.1.2.2), encoded by WP_068170750.1.
- ATP [cytosol] + CoA [cytosol] + H+ [periplasm] + Tetradecenoate (n-C14:1) [periplasm] -> AMP [cytosol] + H+ [cytosol] + Diphosphate [cytosol] + Tetradecenoyl-CoA (n-C14:1CoA) [cytosol]. Fatty-acid-CoA ligase (tetradecenoate transport via vectoral Co-A coupling), encoded by WP_068167680.1 or WP_068170957.1 or WP_068172570.1 or WP_068174255.1 or WP_084236453.1.
- ATP [cytosol] + CoA [cytosol] + H+ [periplasm] + Hexadecanoate (n-C16:0) [periplasm] -> AMP [cytosol] + H+ [cytosol] + Palmitoyl-CoA (n-C16:0CoA) [cytosol] + Diphosphate [cytosol]. Fatty-acid-CoA ligase (hexadecanoate transport via vectoral Co-A coupling), encoded by WP_068167680.1 or WP_068170871.1 or WP_068170957.1 or WP_068172570.1 or WP_068173447.1 or WP_068174255.1 or WP_084236453.1.
- H2O + Palmitoyl-CoA (n-C16:0CoA) -> CoA + H+ + Hexadecanoate (n-C16:0) in the cytosol. Fatty-acid-CoA thioesterase (hexadecanoate) (EC 3.1.2.22), encoded by WP_068170750.1.
- ATP [cytosol] + CoA [cytosol] + H+ [periplasm] + Hexadecenoate (n-C16:1) [periplasm] -> AMP [cytosol] + H+ [cytosol] + Hexadecenoyl-CoA (n-C16:1CoA) [cytosol] + Diphosphate [cytosol]. Fatty-acid-CoA ligase (hexadecenoate transport via vectoral Co-A coupling), encoded by WP_068167680.1 or WP_068170957.1 or WP_068172570.1 or WP_068174255.1 or WP_084236453.1.
- H2O + Hexadecenoyl-CoA (n-C16:1CoA) -> CoA + H+ + Hexadecenoate (n-C16:1) in the cytosol. Fatty-acid-CoA thioesterase (hexadecenoate), encoded by WP_068170750.1.
- ATP [cytosol] + CoA [cytosol] + H+ [periplasm] + Octadecanoate (n-C18:0) [periplasm] -> AMP [cytosol] + H+ [cytosol] + Diphosphate [cytosol] + Stearoyl-CoA (n-C18:0CoA) [cytosol]. Fatty-acid-CoA ligase (octadecanoate transport via vectoral Co-A coupling), encoded by WP_068167680.1 or WP_068170957.1 or WP_068172570.1 or WP_068174255.1 or WP_084236453.1.
- ATP [cytosol] + CoA [cytosol] + H+ [periplasm] + Octadecenoate (n-C18:1) [periplasm] -> AMP [cytosol] + H+ [cytosol] + Octadecenoyl-CoA (n-C18:1CoA) [cytosol] + Diphosphate [cytosol]. Fatty-acid-CoA ligase (octadecenoate transport via vectoral Co-A coupling), encoded by WP_068167680.1 or WP_068170957.1 or WP_068172570.1 or WP_068174255.1 or WP_084236453.1.
- ATP [cytosol] + CoA [cytosol] + H+ [periplasm] + Hexanoate (n-C6:0) [periplasm] -> AMP [cytosol] + H+ [cytosol] + Hexanoyl-CoA (n-C6:0CoA) [cytosol] + Diphosphate [cytosol]. Fatty-acid-CoA ligase (hexanoate transport via vectoral Co-A coupling), encoded by WP_068167680.1 or WP_068170871.1 or WP_068170957.1 or WP_068172570.1 or WP_068173447.1 or WP_068174255.1 or WP_084236453.1.
- ATP [cytosol] + CoA [cytosol] + H+ [periplasm] + Octanoate (n-C8:0) [periplasm] -> AMP [cytosol] + H+ [cytosol] + Octanoyl-CoA (n-C8:0CoA) [cytosol] + Diphosphate [cytosol]. Fatty-acid-CoA ligase (octanoate transport via vectoral Co-A coupling), encoded by WP_068167680.1 or WP_068170871.1 or WP_068170957.1 or WP_068172570.1 or WP_068173447.1 or WP_068174255.1 or WP_084236453.1.
- Acetyl-CoA + D-Glucosamine 1-phosphate -> N-Acetyl-D-glucosamine 1-phosphate + CoA + H+ in the cytosol. Glucosamine-1-phosphate N-acetyltransferase (EC 2.3.1.157), encoded by WP_068171362.1.
- N-Acetyl-D-glucosamine 1-phosphate + H+ + UTP -> Diphosphate + UDP-N-acetyl-D-glucosamine in the cytosol. UDP-N-acetylglucosamine diphosphorylase (EC 2.7.7.23), encoded by WP_068171362.1.
- Phosphoenolpyruvate + UDP-N-acetyl-D-glucosamine -> Phosphate + UDP-N-acetyl-3-O-(1-carboxyvinyl)-D-glucosamine in the cytosol. UDP-N-acetylglucosamine 1-carboxyvinyltransferase (EC 2.5.1.7), encoded by WP_068174410.1.
- H+ + NADPH + UDP-N-acetyl-3-O-(1-carboxyvinyl)-D-glucosamine -> NADP+ + UDP-N-acetylmuramate in the cytosol. UDP-N-acetylenolpyruvoylglucosamine reductase (EC 1.3.1.98), encoded by WP_068173430.1.
- L-Alanine + ATP + UDP-N-acetylmuramate -> ADP + H+ + Phosphate + UDP-N-acetylmuramoyl-L-alanine in the cytosol. UDP-N-acetylmuramoyl-L-alanine synthetase (EC 6.3.2.8), encoded by WP_068167331.1.
- ATP + D-Glutamate + UDP-N-acetylmuramoyl-L-alanine -> ADP + H+ + Phosphate + UDP-N-acetylmuramoyl-L-alanyl-D-glutamate in the cytosol. UDP-N-acetylmuramoyl-L-alanyl-D-glutamate synthetase (EC 6.3.2.9), encoded by WP_068167333.1.
- Meso-2,6-Diaminoheptanedioate + ATP + UDP-N-acetylmuramoyl-L-alanyl-D-glutamate -> ADP + H+ + Phosphate + UDP-N-acetylmuramoyl-L-alanyl-D-gamma-glutamyl-meso-2,6-diaminopimelate in the cytosol. UDP-N-acetylmuramoyl-L-alanyl-D-glutamyl-meso-2,6-diaminopimelate synthetase (EC 6.3.2.13), encoded by WP_068167336.1.
- D-Glucose 1-phosphate + H+ + UTP -> Diphosphate + UDPglucose in the cytosol. UTP-glucose-1-phosphate uridylyltransferase (irreversible) (EC 2.7.7.9), encoded by WP_068173939.1.
- H2O + 2 NAD+ + UDPglucose -> 3 H+ + 2 NADH + UDP-D-glucuronate in the cytosol. UDPglucose 6-dehydrogenase (EC 1.1.1.22), encoded by WP_068175288.1.
- D-Fructose 6-phosphate + L-Glutamine -> D-Glucosamine 6-phosphate + L-Glutamate in the cytosol. Glutamine-fructose-6-phosphate transaminase (EC 2.6.1.16), encoded by WP_068171370.1.
- D-Glucosamine 1-phosphate <-> D-Glucosamine 6-phosphate in the cytosol. Phosphoglucosamine mutase (EC 5.4.2.10), encoded by WP_068168411.1 or WP_068170729.1.
- D-Glutamate <-> L-Glutamate in the cytosol. Glutamate racemase (EC 5.1.1.3), encoded by WP_068175588.1.
- H2O + 1D-myo-Inositol 1-phosphate -> Myo-Inositol + Phosphate in the cytosol. Myo-inositol 1-phosphatase (EC 3.1.3.25), encoded by WP_068174108.1.
- DTDP-4-dehydro-6-deoxy-L-mannose + H+ + NADPH -> DTDP-L-rhamnose + NADP+ in the cytosol. DTDP-4-dehydrorhamnose reductase (EC 1.1.1.133), encoded by WP_068175303.1.
- H2O + Undecaprenyl diphosphate -> H+ + Phosphate + Undecaprenyl phosphate in the cytosol. Undecaprenyl-diphosphatase, encoded by WP_068174102.1 or WP_084236526.1.
- GDP-D-mannose + H2O -> GMP + 2 H+ + D-Mannose 1-phosphate in the cytosol. GDP-mannose phyrophosphatase (EC 3.6.1.21), no gene assigned.
- GDP + H+ + D-Mannose 1-phosphate -> GDP-D-mannose + Phosphate in the cytosol. Mannose-1-phosphate guanylyltransferase (GDP) (EC 2.7.7.22), encoded by WP_068175874.1.